Organism: Quercus lobata
Source: ValleyoakCyc enzyme list, placed on PMN pathways by enzyme name (computationally predicted pathway/genome database)

Reactions in order:
1. CO2 + H2O <=> hydrogen carbonate + H+ (EC 4.2.1.1)
   no enzyme is linked to this step in the database
2. phosphoenolpyruvate + hydrogen carbonate => phosphate + oxaloacetate (EC 4.1.1.31)
   enzyme: phosphoenolpyruvate carboxylase, encoded by QL08P026473, QL08P041707, QL03P045000

Genes (3): PPC3, QL08P041707, PPC4

This is the pathway CO2 fixation into oxaloacetate (anaplerotic)

Identifier: PWYQT-4429
Synonyms: CO2 fixation into oxaloacetic acid (anaplerotic)
Pathway class: CO2 Fixation
Evidence in the reference record: experimental
References: PMID 12913167

Summary (from the reference record of this pathway):
This anapleurotic pathway replenishes the intermediates of the TCA cycle II (plants and fungi). Whereas in the leaves of C4 and CAM plants, the phosphoenolpyruvate carboxylase catalyzes the primary fixation of atmospheric CO2, in most non-photosynthetic tissues and in the leaves of C3 plants, it is the major anapleurotic enzyme for the replenishement of intermediates of the TCA cycle via oxaloacetate. A number of genes have been identified in Arabidopsis thaliana that are predicted to encore phosphoenolpyruvate carboxylases [PMID 16283377]. However, to date, none of their gene products have been confirmed to catalyze the predicted activity.
